(S)-allantoin degradation in Zygosaccharomyces mellis

Class: Nitrogen metabolism. Proteins placed by automatic annotation (unreviewed entries).

Sub-pathway: allantoate from (S)-allantoin
Step 1 of 1: allantoinase (EC 3.5.2.5). Genes: ZYGM_000012 (A0A4C2E2V7)
  (S)-allantoin + H2O = allantoate + H(+) [RHEA:17029]
